Kalax.0698s0007 targets
Kalanchoe marnieriana, PlantRegMap

Method: promoter scan with the factor's binding motif, no further support

Genes with the motif in their promoter (446):
Kalax.0001s0031, Kalax.0001s0035, Kalax.0001s0157, Kalax.0002s0078, Kalax.0002s0086, Kalax.0002s0089, Kalax.0002s0102, Kalax.0002s0107, Kalax.0002s0169, Kalax.0002s0232, Kalax.0002s0330, Kalax.0003s0127, Kalax.0003s0208, Kalax.0004s0143, Kalax.0005s0001, Kalax.0005s0014, Kalax.0005s0151, Kalax.0006s0007, Kalax.0006s0037, Kalax.0007s0096, Kalax.0007s0185, Kalax.0008s0042, Kalax.0008s0054, Kalax.0008s0173, Kalax.0008s0223,
Kalax.0008s0232, Kalax.0009s0082, Kalax.0009s0150, Kalax.0009s0259, Kalax.0010s0230, Kalax.0011s0050, Kalax.0011s0116, Kalax.0012s0042, Kalax.0012s0129, Kalax.0013s0161, Kalax.0014s0008, Kalax.0014s0032, Kalax.0015s0011, Kalax.0015s0172, Kalax.0015s0176, Kalax.0016s0080, Kalax.0016s0154, Kalax.0017s0063, Kalax.0017s0184, Kalax.0018s0097, Kalax.0019s0044, Kalax.0020s0033, Kalax.0022s0002, Kalax.0022s0008, Kalax.0023s0073,
Kalax.0023s0172, Kalax.0024s0071, Kalax.0024s0072, Kalax.0024s0102, Kalax.0025s0018, Kalax.0025s0046, Kalax.0026s0056, Kalax.0026s0124, Kalax.0026s0155, Kalax.0026s0162, Kalax.0027s0128, Kalax.0028s0010, Kalax.0028s0177, Kalax.0029s0062, Kalax.0030s0071, Kalax.0034s0061, Kalax.0034s0129, Kalax.0035s0047, Kalax.0037s0001, Kalax.0037s0030, Kalax.0037s0035, Kalax.0037s0128, Kalax.0038s0023, Kalax.0038s0033, Kalax.0038s0100,
Kalax.0038s0144, Kalax.0040s0044, Kalax.0041s0079, Kalax.0042s0014, Kalax.0042s0090, Kalax.0042s0112, Kalax.0043s0022, Kalax.0043s0063, Kalax.0043s0096, Kalax.0044s0109, Kalax.0045s0065, Kalax.0047s0006, Kalax.0047s0110, Kalax.0048s0029, Kalax.0048s0069, Kalax.0049s0003, Kalax.0049s0063, Kalax.0051s0038, Kalax.0052s0093, Kalax.0053s0113, Kalax.0055s0018, Kalax.0055s0029, Kalax.0056s0048, Kalax.0057s0116, Kalax.0057s0134,
Kalax.0057s0150, Kalax.0059s0010, Kalax.0060s0033, Kalax.0060s0035, Kalax.0060s0064, Kalax.0060s0067, Kalax.0060s0076, Kalax.0062s0032, Kalax.0063s0037, Kalax.0064s0102, Kalax.0064s0105, Kalax.0064s0109, Kalax.0065s0057, Kalax.0066s0085, Kalax.0067s0003, Kalax.0068s0047, Kalax.0069s0072, Kalax.0069s0095, Kalax.0071s0034, Kalax.0075s0010, Kalax.0075s0043, Kalax.0077s0070, Kalax.0077s0090, Kalax.0078s0025, Kalax.0078s0041,
Kalax.0079s0054, Kalax.0080s0057, Kalax.0081s0099, Kalax.0082s0021, Kalax.0083s0048, Kalax.0083s0051, Kalax.0085s0041, Kalax.0085s0067, Kalax.0085s0072, Kalax.0085s0083, Kalax.0086s0074, Kalax.0087s0003, Kalax.0087s0045, Kalax.0087s0046, Kalax.0087s0047, Kalax.0087s0081, Kalax.0089s0001, Kalax.0089s0008, Kalax.0089s0032, Kalax.0092s0010, Kalax.0092s0070, Kalax.0093s0029, Kalax.0094s0053, Kalax.0096s0067, Kalax.0096s0099,
Kalax.0100s0039, Kalax.0101s0055, Kalax.0102s0003, Kalax.0107s0024, Kalax.0108s0001, Kalax.0108s0033, Kalax.0109s0041, Kalax.0110s0080, Kalax.0112s0084, Kalax.0112s0085, Kalax.0114s0061, Kalax.0114s0105, Kalax.0115s0020, Kalax.0115s0071, Kalax.0116s0066, Kalax.0117s0063, Kalax.0117s0097, Kalax.0118s0068, Kalax.0122s0057, Kalax.0126s0044, Kalax.0126s0061, Kalax.0127s0033, Kalax.0129s0031, Kalax.0130s0004, Kalax.0130s0092,
Kalax.0131s0075, Kalax.0132s0042, Kalax.0136s0005, Kalax.0140s0012, Kalax.0140s0063, Kalax.0142s0036, Kalax.0148s0049, Kalax.0152s0071, Kalax.0152s0096, Kalax.0153s0054, Kalax.0156s0002, Kalax.0156s0005, Kalax.0156s0072, Kalax.0159s0046, Kalax.0161s0045, Kalax.0163s0008, Kalax.0164s0041, Kalax.0165s0063, Kalax.0166s0010, Kalax.0167s0003, Kalax.0167s0008, Kalax.0167s0059, Kalax.0168s0006, Kalax.0168s0020, Kalax.0168s0068,
Kalax.0169s0034, Kalax.0171s0024, Kalax.0172s0070, Kalax.0172s0075, Kalax.0173s0038, Kalax.0173s0048, Kalax.0174s0015, Kalax.0174s0054, Kalax.0176s0045, Kalax.0178s0052, Kalax.0185s0025, Kalax.0193s0014, Kalax.0196s0064, Kalax.0198s0007, Kalax.0198s0021, Kalax.0205s0011, Kalax.0207s0006, Kalax.0207s0013, Kalax.0209s0021, Kalax.0210s0010, Kalax.0211s0020, Kalax.0216s0055, Kalax.0217s0065, Kalax.0217s0068, Kalax.0222s0003,
Kalax.0222s0053, Kalax.0226s0026, Kalax.0231s0008, Kalax.0235s0013, Kalax.0235s0025, Kalax.0238s0031, Kalax.0239s0015, Kalax.0241s0058, Kalax.0242s0014, Kalax.0244s0047, Kalax.0245s0033, Kalax.0250s0004, Kalax.0251s0006, Kalax.0261s0001, Kalax.0265s0023, Kalax.0265s0030, Kalax.0273s0005, Kalax.0277s0065, Kalax.0278s0037, Kalax.0280s0039, Kalax.0284s0031, Kalax.0288s0002, Kalax.0289s0014, Kalax.0289s0045, Kalax.0290s0015,
Kalax.0292s0054, Kalax.0295s0006, Kalax.0299s0002, Kalax.0303s0004, Kalax.0304s0038, Kalax.0310s0056, Kalax.0311s0017, Kalax.0315s0010, Kalax.0317s0002, Kalax.0321s0035, Kalax.0323s0031, Kalax.0324s0037, Kalax.0326s0006, Kalax.0328s0021, Kalax.0329s0014, Kalax.0329s0057, Kalax.0331s0001, Kalax.0332s0007, Kalax.0332s0038, Kalax.0333s0001, Kalax.0333s0021, Kalax.0337s0021, Kalax.0337s0023, Kalax.0344s0004, Kalax.0347s0002,
Kalax.0351s0033, Kalax.0352s0027, Kalax.0352s0029, Kalax.0353s0026, Kalax.0377s0007, Kalax.0381s0013, Kalax.0382s0033, Kalax.0383s0008, Kalax.0383s0022, Kalax.0383s0036, Kalax.0384s0010, Kalax.0387s0003, Kalax.0392s0022, Kalax.0396s0049, Kalax.0400s0018, Kalax.0414s0029, Kalax.0420s0053, Kalax.0421s0007, Kalax.0422s0021, Kalax.0425s0032, Kalax.0428s0003, Kalax.0429s0004, Kalax.0435s0001, Kalax.0437s0034, Kalax.0441s0039,
Kalax.0443s0021, Kalax.0445s0020, Kalax.0445s0042, Kalax.0448s0026, Kalax.0448s0031, Kalax.0449s0017, Kalax.0451s0052, Kalax.0452s0031, Kalax.0456s0010, Kalax.0458s0004, Kalax.0464s0037, Kalax.0465s0003, Kalax.0473s0026, Kalax.0476s0045, Kalax.0478s0036, Kalax.0479s0017, Kalax.0482s0009, Kalax.0485s0030, Kalax.0488s0005, Kalax.0496s0021, Kalax.0499s0011, Kalax.0501s0012, Kalax.0501s0023, Kalax.0503s0006, Kalax.0504s0012,
Kalax.0506s0017, Kalax.0510s0009, Kalax.0511s0017, Kalax.0516s0008, Kalax.0517s0010, Kalax.0523s0002, Kalax.0524s0008, Kalax.0541s0002, Kalax.0546s0014, Kalax.0553s0008, Kalax.0559s0022, Kalax.0568s0028, Kalax.0577s0023, Kalax.0581s0012, Kalax.0582s0020, Kalax.0592s0010, Kalax.0603s0014, Kalax.0603s0023, Kalax.0613s0011, Kalax.0614s0021, Kalax.0631s0024, Kalax.0638s0012, Kalax.0640s0015, Kalax.0643s0004, Kalax.0643s0011,
Kalax.0645s0003, Kalax.0652s0014, Kalax.0658s0030, Kalax.0668s0004, Kalax.0670s0023, Kalax.0674s0001, Kalax.0681s0013, Kalax.0687s0018, Kalax.0693s0006, Kalax.0697s0011, Kalax.0704s0025, Kalax.0718s0002, Kalax.0719s0016, Kalax.0721s0003, Kalax.0725s0005, Kalax.0733s0012, Kalax.0733s0016, Kalax.0735s0002, Kalax.0742s0004, Kalax.0753s0011, Kalax.0757s0016, Kalax.0768s0002, Kalax.0771s0012, Kalax.0781s0009, Kalax.0790s0013,
Kalax.0793s0017, Kalax.0804s0014, Kalax.0808s0012, Kalax.0816s0005, Kalax.0817s0004, Kalax.0821s0016, Kalax.0843s0005, Kalax.0850s0009, Kalax.0854s0005, Kalax.0859s0008, Kalax.0861s0010, Kalax.0862s0007, Kalax.0864s0012, Kalax.0872s0014, Kalax.0878s0007, Kalax.0907s0014, Kalax.0908s0009, Kalax.0916s0008, Kalax.0921s0001, Kalax.0921s0013, Kalax.0923s0001, Kalax.0934s0010, Kalax.0939s0002, Kalax.0939s0014, Kalax.0945s0008,
Kalax.0947s0017, Kalax.0962s0009, Kalax.0964s0001, Kalax.0977s0009, Kalax.0982s0012, Kalax.0987s0003, Kalax.0996s0009, Kalax.1006s0006, Kalax.1013s0002, Kalax.1040s0001, Kalax.1046s0004, Kalax.1053s0005, Kalax.1064s0002, Kalax.1065s0006, Kalax.1069s0005, Kalax.1082s0005, Kalax.1100s0002, Kalax.1127s0007, Kalax.1153s0004, Kalax.1155s0009, Kalax.1167s0004, Kalax.1184s0003, Kalax.1189s0003, Kalax.1200s0004, Kalax.1215s0007,
Kalax.1222s0004, Kalax.1229s0003, Kalax.1243s0005, Kalax.1257s0003, Kalax.1319s0006, Kalax.1392s0003, Kalax.1464s0002, Kalax.1465s0004, Kalax.1487s0003, Kalax.1508s0004, Kalax.1582s0001, Kalax.1597s0002, Kalax.1632s0004, Kalax.1693s0002, Kalax.1723s0002, Kalax.1726s0001, Kalax.1747s0002, Kalax.1935s0002, Kalax.2004s0001, Kalax.2004s0002, Kalax.2362s0001
